One subsystem of AGORA2 Leptotrichia wadei F0279, a genome-scale metabolic model of Leptotrichia wadei F0279, version 2.01: 199 reactions.
Reactions are grouped by the subsystem they have in other AGORA2 strains.

1. meso-2,6-Diaminoheptanedioate diffusion extracellular to periplasm
   meso-2,6-Diaminoheptanedioate [extracellular] <-> meso-2,6-Diaminoheptanedioate [periplasm]

2. M-diaminopimelic acid ABC transport, periplasmatic
   meso-2,6-Diaminoheptanedioate [periplasm] + ATP [cytoplasm] + H2O [cytoplasm] -> meso-2,6-Diaminoheptanedioate [cytoplasm] + ADP [cytoplasm] + H+ [cytoplasm] + phosphate [cytoplasm]

3. acetaldehyde diffusion extracellular to periplasm
   Acetaldehyde [extracellular] <-> Acetaldehyde [periplasm]

4. Acetaldehyde Reversible Transport, periplasmatic
   Acetaldehyde [periplasm] <-> Acetaldehyde [cytoplasm]

5. N-acetyl-D-glucosamine diffusion extracellular to periplasm
   N-acetyl-D-glucosamine [extracellular] <-> N-acetyl-D-glucosamine [periplasm]

6. N-Acetyl-D-glucosamine transport via PEP:Pyr PTS, periplasmatic
   N-acetyl-D-glucosamine [periplasm] + Phosphoenolpyruvate [cytoplasm] -> N-acetyl-D-glucosamine 6-phosphate(2-) [cytoplasm] + Pyruvate [cytoplasm]

7. acetate diffusion extracellular to periplasm
   Acetate [extracellular] <-> Acetate [periplasm]

8. acetate transporter, periplasmatic
   Acetate [periplasm] <-> Acetate [cytoplasm]

9. L-alanyl-L-aspartate diffusion extracellular to periplasm
   L-alanyl-L-aspartate [extracellular] <-> L-alanyl-L-aspartate [periplasm]

10. L-alanyl-L-aspartate transport via ABC system, periplasmatic
   L-alanyl-L-aspartate [periplasm] + ATP [cytoplasm] + H2O [cytoplasm] -> ADP [cytoplasm] + L-alanyl-L-aspartate [cytoplasm] + H+ [cytoplasm] + phosphate [cytoplasm]

11. L-alanyl-L-glutamine diffusion extracellular to periplasm
   L-alanyl-L-glutamine [extracellular] <-> L-alanyl-L-glutamine [periplasm]

12. L-alanyl-L-glutamine transport via ABC system, periplasmatic
   L-alanyl-L-glutamine [periplasm] + ATP [cytoplasm] + H2O [cytoplasm] -> ADP [cytoplasm] + L-alanyl-L-glutamine [cytoplasm] + H+ [cytoplasm] + phosphate [cytoplasm]

13. L-alanyl-L-glutamate diffusion extracellular to periplasm
   L-alanyl-L-glutamate [extracellular] <-> L-alanyl-L-glutamate [periplasm]

14. L-alanyl-L-glutamate transport via ABC system, periplasmatic
   L-alanyl-L-glutamate [periplasm] + ATP [cytoplasm] + H2O [cytoplasm] -> ADP [cytoplasm] + L-alanyl-L-glutamate [cytoplasm] + H+ [cytoplasm] + phosphate [cytoplasm]

15. L-alanylglycine diffusion extracellular to periplasm
   L-alanylglycine [extracellular] <-> L-alanylglycine [periplasm]

16. L-alanylglycine transport via ABC system, periplasmatic
   L-alanylglycine [periplasm] + ATP [cytoplasm] + H2O [cytoplasm] -> ADP [cytoplasm] + L-alanylglycine [cytoplasm] + H+ [cytoplasm] + phosphate [cytoplasm]

17. L-alanyl-L-histidine diffusion extracellular to periplasm
   L-alanyl-L-histidine [extracellular] <-> L-alanyl-L-histidine [periplasm]

18. L-alanyl-L-histidine transport via ABC system, periplasmatic
   L-alanyl-L-histidine [periplasm] + ATP [cytoplasm] + H2O [cytoplasm] -> ADP [cytoplasm] + L-alanyl-L-histidine [cytoplasm] + H+ [cytoplasm] + phosphate [cytoplasm]

19. L-alanyl-L-leucine diffusion extracellular to periplasm
   L-alanyl-L-leucine [extracellular] <-> L-alanyl-L-leucine [periplasm]

20. L-alanyl-L-leucine transport via ABC system, periplasmatic
   L-alanyl-L-leucine [periplasm] + ATP [cytoplasm] + H2O [cytoplasm] -> ADP [cytoplasm] + L-alanyl-L-leucine [cytoplasm] + H+ [cytoplasm] + phosphate [cytoplasm]

21. L-alanyl-L-threonine diffusion extracellular to periplasm
   L-alanyl-L-threonine [extracellular] <-> L-alanyl-L-threonine [periplasm]

22. L-alanyl-L-threonine transport via ABC system, periplasmatic
   L-alanyl-L-threonine [periplasm] + ATP [cytoplasm] + H2O [cytoplasm] -> ADP [cytoplasm] + L-alanyl-L-threonine [cytoplasm] + H+ [cytoplasm] + phosphate [cytoplasm]

23. L-alanine diffusion extracellular to periplasm
   L-alanine [extracellular] <-> L-alanine [periplasm]

24. L-Alanine Reversible Transport via Proton Symport, periplasmatic
   L-alanine [periplasm] + H+ [periplasm] <-> L-alanine [cytoplasm] + H+ [cytoplasm]

25. Arbutin diffusion extracellular to periplasm
   Arbutin [extracellular] <-> Arbutin [periplasm]

26. arbutin transport via PEP:Pyr PTS, periplasmatic
   Arbutin [periplasm] + Phosphoenolpyruvate [cytoplasm] -> Arbutin 6-phosphate [cytoplasm] + Pyruvate [cytoplasm]

27. L-arginine diffusion extracellular to periplasm
   L-arginine [extracellular] <-> L-arginine [periplasm]

28. Y+Lat2 Utilized Transport, periplasmatic
   L-arginine [periplasm] + Ornithine [cytoplasm] <-> L-arginine [cytoplasm] + Ornithine [periplasm]

29. Ornithine diffusion extracellular to periplasm
   Ornithine [extracellular] <-> Ornithine [periplasm]

30. Arsenobetaine diffusion extracellular to periplasm
   Arsenobetaine [extracellular] <-> Arsenobetaine [periplasm]

31. arsenobetaine transport in via ABC system, periplasmatic
   Arsenobetaine [periplasm] + ATP [cytoplasm] + H2O [cytoplasm] -> ADP [cytoplasm] + Arsenobetaine [cytoplasm] + H+ [cytoplasm] + phosphate [cytoplasm]

32. Biotin diffusion extracellular to periplasm
   Biotin [extracellular] <-> Biotin [periplasm]

33. Biotin transport via ABC system, periplasmatic
   ATP [cytoplasm] + Biotin [periplasm] + H2O [cytoplasm] -> ADP [cytoplasm] + Biotin [cytoplasm] + H+ [cytoplasm] + phosphate [cytoplasm]

34. calcium(2+) diffusion extracellular to periplasm, EC 3.6.3.8
   calcium(2+) [extracellular] <-> calcium(2+) [periplasm]

35. Calcium transport via proton antiport, irreversible, periplasmatic
   calcium(2+) [periplasm] + H+ [cytoplasm] -> calcium(2+) [cytoplasm] + H+ [periplasm]

36. cadmium transport out via ABC system, periplasmatic
   ATP [cytoplasm] + Cadmium [cytoplasm] + H2O [cytoplasm] -> ADP [cytoplasm] + Cadmium [periplasm] + H+ [cytoplasm] + phosphate [cytoplasm]

37. Cadmium diffusion extracellular to periplasm
   Cadmium [extracellular] <-> Cadmium [periplasm]

38. cellobiose diffusion extracellular to periplasm
   cellobiose [extracellular] <-> cellobiose [periplasm]

39. cellobiose transport via PEPPyr PTS, periplasmatic
   cellobiose [periplasm] + Phosphoenolpyruvate [cytoplasm] -> 6-Phospho-beta-D-glucosyl-(1,4)-D-glucose [cytoplasm] + Pyruvate [cytoplasm]

40. L-cysteinylglycine diffusion extracellular to periplasm
   L-cysteinylglycine [extracellular] <-> L-cysteinylglycine [periplasm]

41. L-cysteinylglycine transport via ABC system, periplasmatic
   ATP [cytoplasm] + L-cysteinylglycine [periplasm] + H2O [cytoplasm] -> ADP [cytoplasm] + L-cysteinylglycine [cytoplasm] + H+ [cytoplasm] + phosphate [cytoplasm]

42. Chloride diffusion extracellular to periplasm
   Chloride [extracellular] <-> Chloride [periplasm]

43. Major Facilitator(MFS) TCDB:2.A.1.14.6, periplasmatic
   Chloride [periplasm] <-> Chloride [cytoplasm]

44. carbon dioxide diffusion extracellular to periplasm
   CO2 [extracellular] <-> CO2 [periplasm]

45. CO2 Transporter via Diffusion, periplasmatic
   CO2 [periplasm] <-> CO2 [cytoplasm]

46. Co2+ diffusion extracellular to periplasm
   Co2+ [extracellular] <-> Co2+ [periplasm]

47. cobalt transport in/out via permease (no H+), periplasmatic
   Co2+ [cytoplasm] <-> Co2+ [periplasm]

48. crotonobetaine diffusion extracellular to periplasm
   crotonobetaine [extracellular] <-> crotonobetaine [periplasm]

49. Crotono-betaine ABC transport, periplasmatic
   ATP [cytoplasm] + crotonobetaine [periplasm] + H2O [cytoplasm] -> ADP [cytoplasm] + crotonobetaine [cytoplasm] + H+ [cytoplasm] + phosphate [cytoplasm]

50. Cu2+ diffusion extracellular to periplasm
   Cu2+ [extracellular] <-> Cu2+ [periplasm]

51. Copper transport via ABC system, periplasmatic
   ATP [cytoplasm] + Cu2+ [periplasm] + H2O [cytoplasm] -> ADP [cytoplasm] + Cu2+ [cytoplasm] + H+ [cytoplasm] + phosphate [cytoplasm]

52. Copper export via ATPase, periplasmatic
   ATP [cytoplasm] + Cu2+ [cytoplasm] + H2O [cytoplasm] -> ADP [cytoplasm] + Cu2+ [periplasm] + H+ [cytoplasm] + phosphate [cytoplasm]

53. ethanol diffusion extracellular to periplasm
   Ethanol [extracellular] <-> Ethanol [periplasm]

54. ethanol reversible transport via proton symport, periplasmatic
   Ethanol [periplasm] + H+ [periplasm] <-> Ethanol [cytoplasm] + H+ [cytoplasm]

55. Fe2+ diffusion extracellular to periplasm
   Fe2+ [extracellular] <-> Fe2+ [periplasm]

56. iron (II) transport via ABC system, periplasmatic
   ATP [cytoplasm] + Fe2+ [periplasm] + H2O [cytoplasm] -> ADP [cytoplasm] + Fe2+ [cytoplasm] + H+ [cytoplasm] + phosphate [cytoplasm]

57. Fe3+ diffusion extracellular to periplasm
   Fe3+ [extracellular] <-> Fe3+ [periplasm]

58. iron (III) transport via ABC system, periplasmatic, EC 3.6.3.30
   ATP [cytoplasm] + Fe3+ [periplasm] + H2O [cytoplasm] -> ADP [cytoplasm] + Fe3+ [cytoplasm] + H+ [cytoplasm] + phosphate [cytoplasm]

59. iron III transport, periplasmatic
   Fe3+ [periplasm] -> Fe3+ [cytoplasm]

60. Folate diffusion extracellular to periplasm
   Folate [extracellular] <-> Folate [periplasm]

61. FOLt, periplasmatic
   Folate [periplasm] + H+ [periplasm] <-> Folate [cytoplasm] + H+ [cytoplasm]

62. Formate diffusion extracellular to periplasm
   Formate [extracellular] <-> Formate [periplasm]

63. formate transport in via proton symport, periplasmatic
   Formate [periplasm] + H+ [periplasm] <-> Formate [cytoplasm] + H+ [cytoplasm]

64. D-Fructose diffusion extracellular to periplasm
   D-Fructose [extracellular] <-> D-Fructose [periplasm]

65. D-fructose transport via PEP:Pyr PTS, periplasmatic
   D-Fructose [periplasm] + Phosphoenolpyruvate [cytoplasm] -> D-Fructose 1-phosphate [cytoplasm] + Pyruvate [cytoplasm]

66. Fumarate diffusion extracellular to periplasm
   Fumarate [extracellular] <-> Fumarate [periplasm]

67. fumarate irreversible transport via symport, periplasmatic
   Fumarate [periplasm] + H+ [periplasm] -> Fumarate [cytoplasm] + H+ [cytoplasm]

68. galactitol diffusion extracellular to periplasm
   galactitol [extracellular] <-> galactitol [periplasm]

69. Galactitol transport via PEP:Pyr PTS, periplasmatic
   galactitol [periplasm] + Phosphoenolpyruvate [cytoplasm] -> Galactitol 1-phosphate [cytoplasm] + Pyruvate [cytoplasm]

70. D-Glucosamine diffusion extracellular to periplasm
   D-Glucosamine [extracellular] <-> D-Glucosamine [periplasm]

71. D-glucosamine transport via PEP:Pyr PTS, periplasmatic
   D-Glucosamine [periplasm] + Phosphoenolpyruvate [cytoplasm] -> D-Glucosamine 6-phosphate [cytoplasm] + Pyruvate [cytoplasm]

72. gamma-butyrobetaine diffusion extracellular to periplasm
   gamma-butyrobetaine [extracellular] <-> gamma-butyrobetaine [periplasm]

73. gbbtn[c] ABC transport, periplasmatic
   ATP [cytoplasm] + gamma-butyrobetaine [periplasm] + H2O [cytoplasm] -> ADP [cytoplasm] + gamma-butyrobetaine [cytoplasm] + H+ [cytoplasm] + phosphate [cytoplasm]

74. D-glucose diffusion extracellular to periplasm
   D-glucose [extracellular] <-> D-glucose [periplasm]

75. D-glucose transport via ABC system, periplasmatic, EC 3.6.3.17
   ATP [cytoplasm] + D-glucose [periplasm] + H2O [cytoplasm] -> ADP [cytoplasm] + D-glucose [cytoplasm] + H+ [cytoplasm] + phosphate [cytoplasm]

76. D-glucose transport via PEP:Pyr PTS, periplasmatic
   D-glucose [periplasm] + Phosphoenolpyruvate [cytoplasm] -> D-Glucose 6-phosphate [cytoplasm] + Pyruvate [cytoplasm]

77. L-glutamine diffusion extracellular to periplasm
   L-glutamine [extracellular] <-> L-glutamine [periplasm]

78. L-glutamine transport via ABC system, periplasmatic, EC 3.6.3.21
   ATP [cytoplasm] + L-glutamine [periplasm] + H2O [cytoplasm] -> ADP [cytoplasm] + L-glutamine [cytoplasm] + H+ [cytoplasm] + phosphate [cytoplasm]

79. L-glutamate diffusion extracellular to periplasm
   L-glutamate [extracellular] <-> L-glutamate [periplasm]

80. L-glutamate transport via proton symport, reversible, periplasmatic
   L-glutamate [periplasm] + H+ [periplasm] <-> L-glutamate [cytoplasm] + H+ [cytoplasm]

81. Na+/glutamate symport (reversible), periplasmatic
   L-glutamate [periplasm] + Sodium [periplasm] <-> L-glutamate [cytoplasm] + Sodium [cytoplasm]

82. Glycyl-L-asparagine diffusion extracellular to periplasm
   Glycyl-L-asparagine [extracellular] <-> Glycyl-L-asparagine [periplasm]

83. Glycyl-L-asparagine transport via ABC system, periplasmatic
   ATP [cytoplasm] + Glycyl-L-asparagine [periplasm] + H2O [cytoplasm] -> ADP [cytoplasm] + Glycyl-L-asparagine [cytoplasm] + H+ [cytoplasm] + phosphate [cytoplasm]

84. Glycyl-L-aspartate diffusion extracellular to periplasm
   Glycyl-L-aspartate [extracellular] <-> Glycyl-L-aspartate [periplasm]

85. Glycyl-L-aspartate transport via ABC system, periplasmatic
   ATP [cytoplasm] + Glycyl-L-aspartate [periplasm] + H2O [cytoplasm] -> ADP [cytoplasm] + Glycyl-L-aspartate [cytoplasm] + H+ [cytoplasm] + phosphate [cytoplasm]

86. glycine betaine diffusion extracellular to periplasm
   glycine betaine [extracellular] <-> glycine betaine [periplasm]

87. Glycine betaine transport via ABC system, periplasmatic
   ATP [cytoplasm] + glycine betaine [periplasm] + H2O [cytoplasm] -> ADP [cytoplasm] + glycine betaine [cytoplasm] + H+ [cytoplasm] + phosphate [cytoplasm]

88. Gly-Cys diffusion extracellular to periplasm
   Gly-Cys [extracellular] <-> Gly-Cys [periplasm]

89. Gly-Cys ABC transporter, periplasmatic
   ATP [cytoplasm] + Gly-Cys [periplasm] + H2O [cytoplasm] -> ADP [cytoplasm] + Gly-Cys [cytoplasm] + H+ [cytoplasm] + phosphate [cytoplasm]

90. Glycyl-L-glutamine diffusion extracellular to periplasm
   Glycyl-L-glutamine [extracellular] <-> Glycyl-L-glutamine [periplasm]

91. Glycyl-L-glutamine transport via ABC system, periplasmatic
   ATP [cytoplasm] + Glycyl-L-glutamine [periplasm] + H2O [cytoplasm] -> ADP [cytoplasm] + Glycyl-L-glutamine [cytoplasm] + H+ [cytoplasm] + phosphate [cytoplasm]

92. Glycyl-L-glutamate diffusion extracellular to periplasm
   Glycyl-L-glutamate [extracellular] <-> Glycyl-L-glutamate [periplasm]

93. Glycyl-L-glutamate transport via ABC system, periplasmatic
   ATP [cytoplasm] + Glycyl-L-glutamate [periplasm] + H2O [cytoplasm] -> ADP [cytoplasm] + Glycyl-L-glutamate [cytoplasm] + H+ [cytoplasm] + phosphate [cytoplasm]

94. Glycylleucine diffusion extracellular to periplasm
   Glycylleucine [extracellular] <-> Glycylleucine [periplasm]

95. Transport of Glycylleucine by the Apical Pept1 Amino Acid Transporters, periplasmatic
   Glycylleucine [periplasm] + H+ [periplasm] -> Glycylleucine [cytoplasm] + H+ [cytoplasm]

96. Glycyl-L-methionine diffusion extracellular to periplasm
   Glycyl-L-methionine [extracellular] <-> Glycyl-L-methionine [periplasm]

97. Glycyl-L-methionine transport via ABC system, periplasmatic
   ATP [cytoplasm] + Glycyl-L-methionine [periplasm] + H2O [cytoplasm] -> ADP [cytoplasm] + Glycyl-L-methionine [cytoplasm] + H+ [cytoplasm] + phosphate [cytoplasm]

98. Glycylphenylalanine diffusion extracellular to periplasm
   Glycylphenylalanine [extracellular] <-> Glycylphenylalanine [periplasm]

99. Glycyl-L-phenylalanine transport via ABC system, periplasmatic
   ATP [cytoplasm] + Glycylphenylalanine [periplasm] + H2O [cytoplasm] -> ADP [cytoplasm] + Glycylphenylalanine [cytoplasm] + H+ [cytoplasm] + phosphate [cytoplasm]

100. Glycylproline diffusion extracellular to periplasm
   Glycylproline [extracellular] <-> Glycylproline [periplasm]

101. Glycyl-L-proline transport via ABC system, periplasmatic
   ATP [cytoplasm] + Glycylproline [periplasm] + H2O [cytoplasm] -> ADP [cytoplasm] + Glycylproline [cytoplasm] + H+ [cytoplasm] + phosphate [cytoplasm]

102. Glycyl-L-tyrosine diffusion extracellular to periplasm
   Glycyl-L-tyrosine [extracellular] <-> Glycyl-L-tyrosine [periplasm]

103. Glycyl-L-tyrosine transport via ABC system, periplasmatic
   ATP [cytoplasm] + Glycyl-L-tyrosine [periplasm] + H2O [cytoplasm] -> ADP [cytoplasm] + Glycyl-L-tyrosine [cytoplasm] + H+ [cytoplasm] + phosphate [cytoplasm]

104. Glycine diffusion extracellular to periplasm
   Glycine [extracellular] <-> Glycine [periplasm]

105. glycine reversible transport via sodium symport, periplasmatic
   Glycine [periplasm] + Sodium [periplasm] <-> Glycine [cytoplasm] + Sodium [cytoplasm]

106. Water diffusion extracellular to periplasm
   H2O [extracellular] <-> H2O [periplasm]

107. H2O Transport via Diffusion, periplasmatic
   H2O [periplasm] <-> H2O [cytoplasm]

108. Bicarbonate diffusion extracellular to periplasm
   Bicarbonate [extracellular] <-> Bicarbonate [periplasm]

109. Bicarbonate ABC transporter, periplasmatic
   ATP [cytoplasm] + H2O [cytoplasm] + Bicarbonate [periplasm] -> ADP [cytoplasm] + H+ [cytoplasm] + Bicarbonate [cytoplasm] + phosphate [cytoplasm]

110. Mercury (Hg+2) ABC transporter, periplasmatic
   ATP [cytoplasm] + H2O [cytoplasm] + Hg2+ [cytoplasm] -> ADP [cytoplasm] + H+ [cytoplasm] + Hg2+ [periplasm] + phosphate [cytoplasm]

111. Hg2+ diffusion extracellular to periplasm
   Hg2+ [extracellular] <-> Hg2+ [periplasm]

112. Hypoxanthine diffusion extracellular to periplasm
   Hypoxanthine [extracellular] <-> Hypoxanthine [periplasm]

113. Hypoxanthine Transport, periplasmatic
   Hypoxanthine [periplasm] <-> Hypoxanthine [cytoplasm]

114. proton diffusion extracellular to periplasm
   H+ [extracellular] <-> H+ [periplasm]

115. L-isoleucine diffusion extracellular to periplasm
   L-isoleucine [extracellular] <-> L-isoleucine [periplasm]

116. L-isoleucine transport via ABC system, periplasmatic
   ATP [cytoplasm] + H2O [cytoplasm] + L-isoleucine [periplasm] -> ADP [cytoplasm] + H+ [cytoplasm] + L-isoleucine [cytoplasm] + phosphate [cytoplasm]

117. potassium diffusion extracellular to periplasm
   potassium [extracellular] <-> potassium [periplasm]

118. potassium transport via uniport reversible (facilitated diffusion), periplasmatic
   potassium [periplasm] <-> potassium [cytoplasm]

119. potassium proton antiporter irreversible, periplasmatic
   H+ [periplasm] + potassium [cytoplasm] -> H+ [cytoplasm] + potassium [periplasm]

120. D-lactate diffusion extracellular to periplasm
   D-lactate [extracellular] <-> D-lactate [periplasm]

121. D-Lactate Transport via Proton Symport, periplasmatic
   H+ [periplasm] + D-lactate [periplasm] <-> H+ [cytoplasm] + D-lactate [cytoplasm]

122. L-lactate diffusion extracellular to periplasm
   L-lactate [extracellular] <-> L-lactate [periplasm]

123. L-Lactate Reversible Transport via Proton Symport, periplasmatic
   H+ [periplasm] + L-lactate [periplasm] <-> H+ [cytoplasm] + L-lactate [cytoplasm]

124. Lactose diffusion extracellular to periplasm
   Lactose [extracellular] <-> Lactose [periplasm]

125. Lactose transport via PEP:Pyr PTS, periplasmatic
   Lactose [periplasm] + Phosphoenolpyruvate [cytoplasm] -> Lactose 6-phosphate [cytoplasm] + Pyruvate [cytoplasm]

126. L-leucine diffusion extracellular to periplasm
   L-leucine [extracellular] <-> L-leucine [periplasm]

127. L-leucine transport via ABC system, periplasmatic
   ATP [cytoplasm] + H2O [cytoplasm] + L-leucine [periplasm] -> ADP [cytoplasm] + H+ [cytoplasm] + L-leucine [cytoplasm] + phosphate [cytoplasm]

128. Maltose diffusion extracellular to periplasm
   Maltose [extracellular] <-> Maltose [periplasm]

129. maltose transport via PEP:Pyr PTS, periplasmatic
   Maltose [periplasm] + Phosphoenolpyruvate [cytoplasm] -> Maltose 6-phosphate [cytoplasm] + Pyruvate [cytoplasm]

130. D-Mannose diffusion extracellular to periplasm
   D-Mannose [extracellular] <-> D-Mannose [periplasm]

131. D-mannose transport via PEP:Pyr PTS, periplasmatic
   D-Mannose [periplasm] + Phosphoenolpyruvate [cytoplasm] -> D-Mannose 6-phosphate [cytoplasm] + Pyruvate [cytoplasm]

132. L-methionyl-L-alanine diffusion extracellular to periplasm
   L-methionyl-L-alanine [extracellular] <-> L-methionyl-L-alanine [periplasm]

133. L-methionyl-L-alanine transport via ABC system, periplasmatic
   ATP [cytoplasm] + H2O [cytoplasm] + L-methionyl-L-alanine [periplasm] -> ADP [cytoplasm] + H+ [cytoplasm] + L-methionyl-L-alanine [cytoplasm] + phosphate [cytoplasm]

134. L-methionine-R-sulfoxide diffusion extracellular to periplasm
   L-methionine-R-sulfoxide [extracellular] <-> L-methionine-R-sulfoxide [periplasm]

135. L-methionine R-oxide transport via ABC system, periplasmatic
   ATP [cytoplasm] + H2O [cytoplasm] + L-methionine-R-sulfoxide [periplasm] -> ADP [cytoplasm] + H+ [cytoplasm] + L-methionine-R-sulfoxide [cytoplasm] + phosphate [cytoplasm]

136. L-Methionine Sulfoxide diffusion extracellular to periplasm
   L-Methionine Sulfoxide [extracellular] <-> L-Methionine Sulfoxide [periplasm]

137. L-methionine S-oxide transport via ABC system, periplasmatic
   ATP [cytoplasm] + H2O [cytoplasm] + L-Methionine Sulfoxide [periplasm] -> ADP [cytoplasm] + H+ [cytoplasm] + L-Methionine Sulfoxide [cytoplasm] + phosphate [cytoplasm]

138. D-Methionine diffusion extracellular to periplasm
   D-Methionine [extracellular] <-> D-Methionine [periplasm]

139. D-methionine transport via ABC system, periplasmatic
   ATP [cytoplasm] + H2O [cytoplasm] + D-Methionine [periplasm] -> ADP [cytoplasm] + H+ [cytoplasm] + D-Methionine [cytoplasm] + phosphate [cytoplasm]

140. L-methionine diffusion extracellular to periplasm
   L-methionine [extracellular] <-> L-methionine [periplasm]

141. L-methionine transport via ABC system, periplasmatic
   ATP [cytoplasm] + H2O [cytoplasm] + L-methionine [periplasm] -> ADP [cytoplasm] + H+ [cytoplasm] + L-methionine [cytoplasm] + phosphate [cytoplasm]

142. magnesium diffusion extracellular to periplasm
   magnesium [extracellular] <-> magnesium [periplasm]

143. magnesium transport via ABC system, periplasmatic
   ATP [cytoplasm] + H2O [cytoplasm] + magnesium [periplasm] -> ADP [cytoplasm] + H+ [cytoplasm] + magnesium [cytoplasm] + phosphate [cytoplasm]

144. magnesium transport in/out via permease (no H+), periplasmatic
   magnesium [cytoplasm] <-> magnesium [periplasm]

145. Mn2+ diffusion extracellular to periplasm
   Mn2+ [extracellular] <-> Mn2+ [periplasm]

146. manganese transport via ABC system, periplasmatic
   ATP [cytoplasm] + H2O [cytoplasm] + Mn2+ [periplasm] -> ADP [cytoplasm] + H+ [cytoplasm] + Mn2+ [cytoplasm] + phosphate [cytoplasm]

147. D-Mannitol diffusion extracellular to periplasm
   D-Mannitol [extracellular] <-> D-Mannitol [periplasm]

148. mannitol transport via PEP:Pyr PTS, periplasmatic
   D-Mannitol [periplasm] + Phosphoenolpyruvate [cytoplasm] -> D-Mannitol 1-phosphate [cytoplasm] + Pyruvate [cytoplasm]

149. Menaquinone 7 diffusion extracellular to periplasm
   Menaquinone 7 [extracellular] <-> Menaquinone 7 [periplasm]

150. Menaquinone secretion (menaquinone 7), periplasmatic
   Menaquinone 7 [periplasm] -> Menaquinone 7 [cytoplasm]

151. Sodium diffusion extracellular to periplasm
   Sodium [extracellular] <-> Sodium [periplasm]

152. Transport of Ammonium ion, periplasmatic
   Ammonium [periplasm] <-> Ammonium [cytoplasm]

153. Ammonium diffusion extracellular to periplasm
   Ammonium [extracellular] <-> Ammonium [periplasm]

154. O2 transport in via diffusion, periplasmatic
   O2 [periplasm] -> O2 [cytoplasm]

155. O2 diffusion extracellular to periplasm
   O2 [extracellular] <-> O2 [periplasm]

156. octadecanoate (n-C18:0) diffusion extracellular to periplasm
   octadecanoate (n-C18:0) [extracellular] <-> octadecanoate (n-C18:0) [periplasm]

157. Octadecanoate transport via proton symport, periplasmatic
   H+ [periplasm] + octadecanoate (n-C18:0) [periplasm] -> H+ [cytoplasm] + octadecanoate (n-C18:0) [cytoplasm]

158. Lead diffusion extracellular to periplasm
   Lead [extracellular] <-> Lead [periplasm]

159. Lead (Pb+2) ABC transporter, periplasmatic
   ATP [cytoplasm] + H2O [cytoplasm] + Lead [cytoplasm] -> ADP [cytoplasm] + H+ [cytoplasm] + Lead [periplasm] + phosphate [cytoplasm]

160. Protoheme diffusion extracellular to periplasm
   Protoheme [extracellular] <-> Protoheme [periplasm]

161. Heme transport via ABC system, periplasmatic
   ATP [cytoplasm] + H2O [cytoplasm] + Protoheme [periplasm] -> ADP [cytoplasm] + H+ [cytoplasm] + Protoheme [cytoplasm] + phosphate [cytoplasm]

162. L-phenylalanine diffusion extracellular to periplasm
   L-phenylalanine [extracellular] <-> L-phenylalanine [periplasm]

163. L-phenylalanine reversible transport via proton symport, periplasmatic
   H+ [periplasm] + L-phenylalanine [periplasm] <-> H+ [cytoplasm] + L-phenylalanine [cytoplasm]

164. Phosphate Transport In/Out via Three Na+ Symporter, periplasmatic
   3 Sodium [periplasm] + phosphate [periplasm] <-> 3 Sodium [cytoplasm] + phosphate [cytoplasm]

165. hydrogenphosphate diffusion extracellular to periplasm
   phosphate [extracellular] <-> phosphate [periplasm]

166. (R)-Pantothenate diffusion extracellular to periplasm
   (R)-Pantothenate [extracellular] <-> (R)-Pantothenate [periplasm]

167. Pantothenate transport via ECF transporter, periplasmatic
   ATP [cytoplasm] + H2O [cytoplasm] + (R)-Pantothenate [periplasm] -> ADP [cytoplasm] + H+ [cytoplasm] + phosphate [cytoplasm] + (R)-Pantothenate [cytoplasm]

168. L-proline diffusion extracellular to periplasm
   L-proline [extracellular] <-> L-proline [periplasm]

169. L-proline transport via ABC system, periplasmatic
   ATP [cytoplasm] + H2O [cytoplasm] + L-proline [periplasm] -> ADP [cytoplasm] + H+ [cytoplasm] + phosphate [cytoplasm] + L-proline [cytoplasm]

170. Salicin diffusion extracellular to periplasm
   Salicin [extracellular] <-> Salicin [periplasm]

171. salicin transport via PEP:Pyr PTS, periplasmatic
   Phosphoenolpyruvate [cytoplasm] + Salicin [periplasm] -> Pyruvate [cytoplasm] + Salicin 6-phosphate [cytoplasm]

172. D-glucitol diffusion extracellular to periplasm
   D-glucitol [extracellular] <-> D-glucitol [periplasm]

173. D sorbitol transport via PEPPyr PTS, periplasmatic
   Phosphoenolpyruvate [cytoplasm] + D-glucitol [periplasm] -> Pyruvate [cytoplasm] + D-Sorbitol 6-phosphate [cytoplasm]

174. L-serine diffusion extracellular to periplasm
   L-serine [extracellular] <-> L-serine [periplasm]

175. L-serine reversible transport via proton symport, periplasmatic
   H+ [periplasm] + L-serine [periplasm] <-> H+ [cytoplasm] + L-serine [cytoplasm]

176. Siroheme diffusion extracellular to periplasm
   Siroheme [extracellular] <-> Siroheme [periplasm]

177. Siroheme transport via ABC system, periplasmatic
   ATP [cytoplasm] + H2O [cytoplasm] + Siroheme [periplasm] -> ADP [cytoplasm] + H+ [cytoplasm] + phosphate [cytoplasm] + Siroheme [cytoplasm]

178. sulfate diffusion extracellular to periplasm
   sulfate [extracellular] <-> sulfate [periplasm]

179. sulfate transport via ABC system, periplasmatic, EC 3.6.3.25
   ATP [cytoplasm] + H2O [cytoplasm] + sulfate [periplasm] -> ADP [cytoplasm] + H+ [cytoplasm] + phosphate [cytoplasm] + sulfate [cytoplasm]

180. Spermidine diffusion extracellular to periplasm
   Spermidine [extracellular] <-> Spermidine [periplasm]

181. spermidine transport via ABC system, periplasmatic, EC 3.6.3.31
   ATP [cytoplasm] + H2O [cytoplasm] + Spermidine [periplasm] -> ADP [cytoplasm] + H+ [cytoplasm] + phosphate [cytoplasm] + Spermidine [cytoplasm]

182. Succinate diffusion extracellular to periplasm
   Succinate [extracellular] <-> Succinate [periplasm]

183. succinate transport via proton symport, periplasmatic
   H+ [periplasm] + Succinate [periplasm] <-> H+ [cytoplasm] + Succinate [cytoplasm]

184. Sucrose diffusion extracellular to periplasm
   Sucrose [extracellular] <-> Sucrose [periplasm]

185. sucrose transport via PEP:Pyr PTS, periplasmatic
   Phosphoenolpyruvate [cytoplasm] + Sucrose [periplasm] -> Pyruvate [cytoplasm] + Sucrose 6-phosphate [cytoplasm]

186. Thiamin diffusion extracellular to periplasm
   Thiamin [extracellular] <-> Thiamin [periplasm]

187. Thiamine Transport in via Proton Antiport, periplasmatic
   H+ [cytoplasm] + Thiamin [periplasm] <-> H+ [periplasm] + Thiamin [cytoplasm]

188. Trehalose diffusion extracellular to periplasm
   Trehalose [extracellular] <-> Trehalose [periplasm]

189. trehalose transport via PEP:Pyr PTS, periplasmatic, EC 2.7.1.69
   Phosphoenolpyruvate [cytoplasm] + Trehalose [periplasm] -> Pyruvate [cytoplasm] + alpha,alpha-Trehalose 6-phosphate [cytoplasm]

190. thiosulfate(2-) diffusion extracellular to periplasm
   thiosulfate(2-) [extracellular] <-> thiosulfate(2-) [periplasm]

191. thiosulfate transport via ABC system, periplasmatic, EC 3.6.3.25
   ATP [cytoplasm] + H2O [cytoplasm] + thiosulfate(2-) [periplasm] -> ADP [cytoplasm] + H+ [cytoplasm] + phosphate [cytoplasm] + thiosulfate(2-) [cytoplasm]

192. tetradecanoate (n-C14:0) diffusion extracellular to periplasm
   tetradecanoate (n-C14:0) [extracellular] <-> tetradecanoate (n-C14:0) [periplasm]

193. Tetradecanoate transport via proton symport, periplasmatic
   H+ [periplasm] + tetradecanoate (n-C14:0) [periplasm] -> H+ [cytoplasm] + tetradecanoate (n-C14:0) [cytoplasm]

194. L-tyrosine diffusion extracellular to periplasm
   L-tyrosine [extracellular] <-> L-tyrosine [periplasm]

195. L-tyrosine reversible transport via proton symport, periplasmatic
   H+ [periplasm] + L-tyrosine [periplasm] <-> H+ [cytoplasm] + L-tyrosine [cytoplasm]

196. L-valine diffusion extracellular to periplasm
   L-valine [extracellular] <-> L-valine [periplasm]

197. L-valine transport via ABC system, periplasmatic
   ATP [cytoplasm] + H2O [cytoplasm] + L-valine [periplasm] -> ADP [cytoplasm] + H+ [cytoplasm] + phosphate [cytoplasm] + L-valine [cytoplasm]

198. Zinc diffusion extracellular to periplasm
   Zinc [extracellular] <-> Zinc [periplasm]

199. zinc transport via ABC system, periplasmatic, EC 3.6.3.5
   ATP [cytoplasm] + H2O [cytoplasm] + Zinc [periplasm] -> ADP [cytoplasm] + H+ [cytoplasm] + phosphate [cytoplasm] + Zinc [cytoplasm]

Subsystem: Transport, periplasmatic